Organism: Aurantiacibacter zhengii. Proteins placed by automatic annotation (unreviewed entries).

Sub-pathway: malonyl-CoA from acetyl-CoA
Step 1 of 1: biotin carboxylase (EC 6.3.4.14). Genes: accC (D2V07_03685, A0A418NTT9)
  N(6)-biotinyl-L-lysyl-[protein] + hydrogencarbonate + ATP = N(6)-carboxybiotinyl-L-lysyl-[protein] + ADP + phosphate + H(+) [RHEA:13501]
Step 1 of 1: acetyl-CoA carboxytransferase (EC 2.1.3.15). Genes: accA (D2V07_16440, A0A418NNQ1), accD (D2V07_02325, A0A418NWY1)
  N(6)-carboxybiotinyl-L-lysyl-[protein] + acetyl-CoA = N(6)-biotinyl-L-lysyl-[protein] + malonyl-CoA [RHEA:54728]

Pathway: malonyl-CoA biosynthesis (lipid metabolism) in Aurantiacibacter zhengii.
